# Cytoskeleton organisation > microfilament network > myosin microfilament-based motor protein activities > myosin adaptor protein (MadB)

Organism: Chara braunii
Source: MapMan bin assignment (PLAZA 5.0)

Genes assigned to this bin (1):
- CBR_g34700

Identifier: 20.2.4.5
Parent bin: Cytoskeleton organisation > microfilament network > myosin microfilament-based motor protein activities
